Aromatic Compound degradation in Desulfovibrio ferrireducens DSM 16995
Subsystem of EMBL GEMs Desulfovibrio ferrireducens DSM 16995, a genome-scale metabolic model of Desulfovibrio ferrireducens DSM 16995. It holds 3 reactions and 3 genes.
The model file names no subsystems; reactions are grouped by the subsystem or pathway that their identifiers have in BiGG, VMH, KEGG or MetaCyc, so a group may be only a fragment of its pathway.

1. 4-hydroxybenzoate--coenzyme A ligase (BCOALIG2), EC 6.2.1.27
   4-Hydroxybenzoate + ATP + CoA → AMP + Diphosphate + 4 hydroxybenoyl CoA  (cytosol)

2. 4-hydroxybenzoylCoA reducatse (4HBZR)
   6 H+ + 4 hydroxybenoyl CoA + Ferredoxin (reduced form 4:2) → H2O + Benzoyl-CoA + Ferredoxin (oxidized form 4:2)  (cytosol)
   Genes: WP_092157363.1 and WP_092157365.1 and WP_092157367.1

3. Benzoylsuccinyl-CoA thiolase (BSCT)
   CoA + 4 H+ + O-Succinylbenzoyl-CoA ⇌ Succinyl-CoA + Benzoyl-CoA  (cytosol)